Organism: Zoysia japonica ssp. nagirizaki
Source: MapMan bin assignment (PLAZA 5.0)

Genes assigned to this bin (2):
- Zjn_sc00023.1.g00170.1.am.mkhc
- Zjn_sc00001.1.g00170.1.sm.mkhc

MapMan bin: Vesicle trafficking > post-Golgi trafficking > target membrane fusion > regulation > regulatory protein (TMS)
Identifier: 22.3.5.2.3
Parent bin: Vesicle trafficking > post-Golgi trafficking > target membrane fusion > regulation
